Citrate cycle (TCA cycle) in Ogataea polymorpha
Subsystem of modelHpoBIGG (hanpo-GEM), a genome-scale metabolic model of Ogataea polymorpha. It holds 25 reactions and 29 genes.

reaction | equation | compartment | EC | gene rule | PMID
r_0303: citrate to cis-aconitate(3-), cytoplasmic | citrate <=> cis-aconitate + H2O | cytoplasm | 4.2.1.3 | Hanpo2_17490 or Hanpo2_86856 | 15975908
r_2305: cis-aconitate(3-) to isocitrate | cis-aconitate + H2O <=> isocitrate | cytoplasm | 4.2.1.3 | Hanpo2_17490 or Hanpo2_86856 | 15975908
r_0659: isocitrate dehydrogenase (NADP) | isocitrate + NADP(+) <=> 2-oxoglutarate + carbon dioxide + NADPH | cytoplasm | 1.1.1.42 | Hanpo2_16487 or Hanpo2_75230 | 9175438
r_0452: fumarase, cytoplasmic | fumarate + H2O <=> (S)-malate | cytoplasm | 4.2.1.2 | Hanpo2_16971 | 11585823, 20231875
r_0714: malate dehydrogenase, cytoplasmic | (S)-malate + NAD <=> H+ + NADH + oxaloacetate | cytoplasm | 1.1.1.37 | Hanpo2_16957 or Hanpo2_83598 | 11914276
r_0884: phosphoenolpyruvate carboxykinase | ATP + oxaloacetate => ADP + carbon dioxide + phosphoenolpyruvate | cytoplasm | 4.1.1.49 | Hanpo2_9224 | -
r_0661: isocitrate dehydrogenase (NADP+), peroxisomal | isocitrate + NADP(+) => 2-oxoglutarate + carbon dioxide + NADPH | peroxisome | 1.1.1.42 | Hanpo2_16487 or Hanpo2_75230 | 9175438
r_0668: itaconate-CoA ligase (ADP-forming) | ATP + coenzyme A + itaconate <=> ADP + itaconyl-CoA + phosphate | mitochondrion | 6.2.1.5 | Hanpo2_17475 and Hanpo2_52668 | 9874242
r_0715: malate dehydrogenase, peroxisomal | (S)-malate + NAD <=> H+ + NADH + oxaloacetate | peroxisome | 1.1.1.37 | Hanpo2_16957 or Hanpo2_83598 | 9175438
r_0301: citrate synthase, peroxisomal | acetyl-CoA + H2O + oxaloacetate => citrate + coenzyme A + H+ | peroxisome | 2.3.3.16 | Hanpo2_16058 | 10587442
r_0958: pyruvate carboxylase | ATP + bicarbonate + pyruvate => ADP + H+ + oxaloacetate + phosphate | cytoplasm | 6.4.1.1 | Hanpo2_87688 or Hanpo2_93142 or Hanpo2_98553 | -
r_0961: pyruvate dehydrogenase | coenzyme A + NAD + pyruvate => acetyl-CoA + carbon dioxide + NADH | mitochondrion | 1.2.4.1, 1.8.1.4, 2.3.1.12 | (Hanpo2_15670 and Hanpo2_16822 and Hanpo2_91309 and Hanpo2_16409 and Hanpo2_15951) or Hanpo2_16409 or Hanpo2_17478 | 8433986
r_0300: citrate synthase | acetyl-CoA + H2O + oxaloacetate => citrate + coenzyme A + H+ | mitochondrion | 2.3.3.1 | Hanpo2_16058 | 9140965
r_0302: citrate to cis-aconitate(3-) | citrate <=> cis-aconitate + H2O | mitochondrion | 4.2.1.3 | Hanpo2_17490 or Hanpo2_86856 | 21623372
r_0280: cis-aconitate(3-) to isocitrate | cis-aconitate + H2O <=> isocitrate | mitochondrion | 4.2.1.3 | Hanpo2_17490 or Hanpo2_86856 | 21623372
r_0658: isocitrate dehydrogenase (NAD+) | isocitrate + NAD => 2-oxoglutarate + carbon dioxide + NADH | mitochondrion | 1.1.1.41 | (Hanpo2_92893 and Hanpo2_48849) or Hanpo2_48849 or Hanpo2_92893 or Hanpo2_95351 | 1644826
r_0832: oxoglutarate dehydrogenase (lipoamide) | 2-oxoglutarate + H+ + lipoamide => carbon dioxide + S(8)-succinyldihydrolipoamide | mitochondrion | 1.2.4.2, 1.8.1.4, 2.3.1.61 | (Hanpo2_17478 and Hanpo2_91309 and Hanpo2_17421) or Hanpo2_17421 or (Hanpo2_17478 and Hanpo2_91309 and Hanpo2_17421) | 10224250
r_0831: oxoglutarate dehydrogenase (dihydrolipoamide S-succinyltransferase) | coenzyme A + S(8)-succinyldihydrolipoamide => dihydrolipoamide + succinyl-CoA | mitochondrion | 1.2.4.2, 1.8.1.4, 2.3.1.61 | (Hanpo2_17478 and Hanpo2_91309 and Hanpo2_17421) or Hanpo2_17421 or (Hanpo2_17478 and Hanpo2_91309 and Hanpo2_17421) | 2178788
r_0505: glycine-cleavage complex (lipoamide) | dihydrolipoamide + NAD => H+ + lipoamide + NADH | mitochondrion | 1.2.4.2, 1.4.4.2, 1.8.1.4, 2.1.2.10, 2.3.1.61 | (Hanpo2_17478 and Hanpo2_91309 and Hanpo2_17421) or Hanpo2_17421 or (Hanpo2_17478 and Hanpo2_91309 and Hanpo2_17421) | -
r_1022: succinate-CoA ligase (ADP-forming) | ADP + phosphate + succinyl-CoA => ATP + coenzyme A + succinate | mitochondrion | 6.2.1.5 | Hanpo2_17475 and Hanpo2_52668 | 9874242
r_1021: succinate dehydrogenase (ubiquinone-6) | succinate + ubiquinone-6 <=> fumarate + ubiquinol-6 | mitochondrion | 1.3.5.1 | (Hanpo2_7791 and Hanpo2_15471 and Hanpo2_15785 and Hanpo2_99253) or (Hanpo2_7791 and Hanpo2_15785 and Hanpo2_15471 and Hanpo2_99253) or Hanpo2_102895 | 9929002
r_0451: fumarase | fumarate + H2O <=> (S)-malate | mitochondrion | 4.2.1.2 | Hanpo2_16971 | 9627400
r_0713: malate dehydrogenase | (S)-malate + NAD <=> H+ + NADH + oxaloacetate | mitochondrion | 1.1.1.37 | Hanpo2_16957 or Hanpo2_83598 | 9175438
r_0028: 2-methylcitrate synthase | H2O + oxaloacetate + propionyl-CoA => 2-methylcitrate + coenzyme A + H+ | mitochondrion | 2.3.3.1 | Hanpo2_16058 | 16332871
r_2131: isocitrate dehydrogenase | isocitrate + NADP(+) => 2-oxoglutarate + carbon dioxide + NADPH | mitochondrion | 1.1.1.42 | Hanpo2_16487 or Hanpo2_75230 | 1989987, 8099357